One subsystem of Pseudomonas nicosulfuronedens S14 (Dengtongchu/Genome-metabolic-model), a genome-scale metabolic model of Pseudomonas nicosulfuronedens: 73 reactions and 95 genes.
The model file names no subsystems; reactions are grouped by the subsystem or pathway that their identifiers have in BiGG, VMH, KEGG or MetaCyc, so a group may be only a fragment of its pathway.

reaction | equation | compartment | EC | gene rule | PMID
Silver transport out via proton antiport | Silver [cytosol] + H+ [extracellular space] => Silver [extracellular space] + H+ [cytosol] | several | - | NODE_5_length_437881_cov_41_577754_37 or (NODE_10_length_162448_cov_42_385656_1 and NODE_10_length_162448_cov_42_385656_2 and NODE_10_length_162448_cov_42_385656_3 and NODE_10_length_162448_cov_42_385656_4) | -
Arsenate reductase | Arsenate + 2 Reduced glutathione + 2 H+ => Arsenite + Oxidized glutathione + H2O | cytosol | 1.20.4.1 | NODE_12_length_113060_cov_41_574721_12 or NODE_5_length_437881_cov_41_577754_265 or NODE_6_length_421835_cov_42_250197_192 | -
Calcium (Ca+2) transport out via proton antiport (periplasm) | Calcium [cytosol] + H+ [periplasm] => Calcium [periplasm] + H+ [cytosol] | several | - | NODE_2_length_738414_cov_42_341736_296 | -
Calcium / sodium antiporter (1:1) | Calcium [cytosol] + Sodium [periplasm] <=> Calcium [periplasm] + Sodium [cytosol] | several | - | NODE_13_length_110899_cov_43_607735_77 | -
Chloride transport out via proton antiport (2:1) (periplasm) | 2 Chloride [cytosol] + H+ [periplasm] => 2 Chloride [periplasm] + H+ [cytosol] | several | - | NODE_2_length_738414_cov_42_341736_6 | -
Cuprous Oxidase (Cu+1) | 4 Cu+ + 4 H+ + O2 => 4 Copper + 2 H2O | periplasm | 1.16.3 | - | -
Copper (Cu+2) ABC transporter (periplasm) | ATP [cytosol] + Copper [cytosol] + H2O [cytosol] => ADP [cytosol] + Copper [periplasm] + H+ [cytosol] + Phosphate [cytosol] | several | 3.6.3.4 | NODE_11_length_128411_cov_42_584063_94 | -
FMNH2-dependent monooxygenase | Reduced FMN + Isethionic acid + O2 => FMN C17H19N4O9P + Glycolaldehyde + H2O + H+ + Sulfite | cytosol | 1.14.14.5 | NODE_1_length_875225_cov_42_562440_685 | -
FMNH2-dependent monooxygenase (methanesulfonate) | Reduced FMN + Methanesulfonate + O2 => Formaldehyde + FMN C17H19N4O9P + H2O + H+ + Sulfite | cytosol | 1.14.14.34, 1.14.14.5 | NODE_1_length_875225_cov_42_562440_685 | -
FMNH2-dependent monooxygenase (ethanesulfonate) | Ethanesulfonate + Reduced FMN + O2 => Acetaldehyde + FMN C17H19N4O9P + H2O + H+ + Sulfite | cytosol | - | NODE_1_length_875225_cov_42_562440_685 | -
FMNH2-dependent monooxygenase (butanesulfonate) | Butanesulfonate + Reduced FMN + O2 => Butanal + FMN C17H19N4O9P + H2O + H+ + Sulfite | cytosol | 1.14.14.5 | NODE_1_length_875225_cov_42_562440_685 | -
FMNH2-dependent monooxygenase (sulfoacetate) | Reduced FMN + O2 + Sulfoacetate => FMN C17H19N4O9P + Glyoxylate + H2O + H+ + Sulfite | cytosol | - | NODE_1_length_875225_cov_42_562440_685 | -
Iron transport from ferric-dicitrate via ABC system (periplasm) | ATP [cytosol] + Fe(III)dicitrate [periplasm] + H2O [cytosol] => ADP [cytosol] + 2 Citrate [cytosol] + Iron (Fe3+) [cytosol] + H+ [cytosol] + Phosphate [cytosol] | several | - | NODE_11_length_128411_cov_42_584063_67 or (NODE_4_length_586607_cov_42_502454_112 and NODE_4_length_586607_cov_42_502454_113 and NODE_4_length_586607_cov_42_502454_222) | -
Staphyloferrin A synthase | 2 ATP + 2 Citrate + 3 H+ + Ornithine => 2 AMP + 2 Diphosphate + Staphyloferrin A | cytosol | - | - | -
Fe-enterobactin transport via ABC system (periplasm) | ATP [cytosol] + Fe-enterobactin [periplasm] + H2O [cytosol] => ADP [cytosol] + Fe-enterobactin [cytosol] + H+ [cytosol] + Phosphate [cytosol] | several | 3.6.3.34 | - | -
Fe-enterobactin reduction (Fe(III)-unloading) | Flavin adenine dinucleotide reduced + 2 Fe-enterobactin => 2 Enterochelin + Flavin adenine dinucleotide oxidized + 2 Fe2+ + 2 H+ | cytosol | - | - | -
Glycosyl transferase | Enterochelin + UDPglucose => Enterobactin monoglycosylated + H+ + UDP | cytosol | - | - | -
Glycosyl transferase | Enterobactin monoglycosylated + UDPglucose => H+ + Salmochelin-S4 + UDP | cytosol | - | - | -
Iron (Fe+2) transport out via proton antiport (periplasm) | Fe2+ [cytosol] + H+ [periplasm] => Fe2+ [periplasm] + H+ [cytosol] | several | - | NODE_9_length_189331_cov_42_463098_156 | -
Iron (II) transport via ABC system (periplasm) | ATP [cytosol] + Fe2+ [periplasm] + H2O [cytosol] => ADP [cytosol] + Fe2+ [cytosol] + H+ [cytosol] + Phosphate [cytosol] | several | - | NODE_7_length_319755_cov_42_282197_252 or NODE_7_length_319755_cov_42_282197_289 | -
Ferroxidase | 4 Fe2+ + 4 H+ + O2 => 4 Iron (Fe3+) + 2 H2O | cytosol | 1.16.3.1 | NODE_6_length_421835_cov_42_250197_178 | -
Ferroxidase | 4 Fe2+ + 4 H+ + O2 => 4 Iron (Fe3+) + 2 H2O | periplasm | 1.16.3.1 | NODE_10_length_162448_cov_42_385656_136 or NODE_1_length_875225_cov_42_562440_466 | -
Iron (III) transport via ABC system (periplasm to cytoplasm) | ATP [cytosol] + Iron (Fe3+) [periplasm] + H2O [cytosol] => ADP [cytosol] + Iron (Fe3+) [cytosol] + H+ [cytosol] + Phosphate [cytosol] | several | 3.6.3.30 | NODE_1_length_875225_cov_42_562440_460 or (NODE_1_length_875225_cov_42_562440_460 and NODE_2_length_738414_cov_42_341736_234 and NODE_2_length_738414_cov_42_341736_235) | -
Enterochelin transport (secretion periplasm) | Enterochelin [periplasm] + H+ [periplasm] => Enterochelin [extracellular space] + H+ [cytosol] | several | - | NODE_3_length_709285_cov_42_703173_402 | -
Ferroxamine transport via ABC system (periplasm) | ATP [cytosol] + Generic ferrioxamine-Fe-III [periplasm] + H2O [cytosol] => ADP [cytosol] + Generic ferrioxamine-Fe-III [cytosol] + H+ [cytosol] + Phosphate [cytosol] | several | - | NODE_11_length_128411_cov_42_584063_67 or (NODE_4_length_586607_cov_42_502454_113 and NODE_4_length_586607_cov_42_502454_222) or (NODE_4_length_586607_cov_42_502454_112 and NODE_4_length_586607_cov_42_502454_113 and NODE_4_length_586607_cov_42_502454_222) | -
Ferroxamine reductase | Flavin adenine dinucleotide reduced + 2 Generic ferrioxamine-Fe-III => Flavin adenine dinucleotide oxidized + 2 Fe2+ + 2 Ferroxamine minus Fe(3) + 2 H+ | cytosol | - | NODE_4_length_586607_cov_42_502454_105 or NODE_7_length_319755_cov_42_282197_225 | -
Ferroxamine (minus Fe3) secretion (to periplasm) | Ferroxamine minus Fe(3) [cytosol] + H+ [periplasm] => Ferroxamine minus Fe(3) [periplasm] + H+ [cytosol] | several | - | - | -
Ferroxamine (minus Fe3) secretion (to extracellular) | Ferroxamine minus Fe(3) [periplasm] + H+ [periplasm] => Ferroxamine minus Fe(3) [extracellular space] + H+ [cytosol] | several | - | - | -
Ferroxamine reductase | 2 Generic ferrioxamine-Fe-III + Reduced FMN => 2 Fe2+ + 2 Ferroxamine minus Fe(3) + FMN C17H19N4O9P + 2 H+ | cytosol | - | NODE_4_length_586607_cov_42_502454_105 or NODE_7_length_319755_cov_42_282197_225 | -
Ferroxamine reductase | 2 Generic ferrioxamine-Fe-III + Reduced riboflavin => 2 Fe2+ + 2 Ferroxamine minus Fe(3) + 2 H+ + Riboflavin C17H20N4O6 | cytosol | - | NODE_4_length_586607_cov_42_502454_105 or NODE_7_length_319755_cov_42_282197_225 | -
Mercury (Hg+2) transport out via proton antiport (periplasm) | H+ [periplasm] + Mercury charged 2 [cytosol] => H+ [cytosol] + Mercury charged 2 [periplasm] | several | - | NODE_9_length_189331_cov_42_463098_156 | -
Magnesium (+2) transport in via diffusion | Magnesium [periplasm] => Magnesium [cytosol] | several | - | NODE_1_length_875225_cov_42_562440_771 or NODE_3_length_709285_cov_42_703173_90 or NODE_5_length_437881_cov_41_577754_114 | -
Magnesium (Mg+2) ABC transporter (ubtake, periplasm) | ATP [cytosol] + H2O [cytosol] + Magnesium [periplasm] => ADP [cytosol] + H+ [cytosol] + Magnesium [cytosol] + Phosphate [cytosol] | several | 3.6.3.2 | NODE_4_length_586607_cov_42_502454_442 or NODE_5_length_437881_cov_41_577754_365 | -
Molybdate transport via ABC system (periplasm) | ATP [cytosol] + H2O [cytosol] + Molybdate [periplasm] => ADP [cytosol] + H+ [cytosol] + Molybdate [cytosol] + Phosphate [cytosol] | several | 3.6.3.29 | NODE_4_length_586607_cov_42_502454_30 or NODE_6_length_421835_cov_42_250197_108 or (NODE_2_length_738414_cov_42_341736_601 and NODE_6_length_421835_cov_42_250197_107) or (NODE_17_length_49623_cov_42_238342_34 and NODE_17_length_49623_cov_42_238342_35 and NODE_17_length_49623_cov_42_238342_36) | -
Sodium transport out via proton antiport (cytoplasm to periplasm) | H+ [periplasm] + Sodium [cytosol] => H+ [cytosol] + Sodium [periplasm] | several | - | NODE_11_length_128411_cov_42_584063_88 or NODE_2_length_738414_cov_42_341736_296 or NODE_6_length_421835_cov_42_250197_341 | -
Ammonia reversible transport (periplasm) | Ammonium [periplasm] <=> Ammonium [cytosol] | several | - | NODE_3_length_709285_cov_42_703173_74 or NODE_8_length_224029_cov_42_417701_112 (can also be spontaneous) | -
NO transport (diffusion) | Nitric oxide [periplasm] <=> Nitric oxide [cytosol] | several | - | none (spontaneous) | -
O2 transport via diffusion (periplasm) | O2 [periplasm] <=> O2 [cytosol] | several | - | none (spontaneous) | -
Phosphate reversible transport via symport (periplasm) | H+ [periplasm] + Phosphate [periplasm] => H+ [cytosol] + Phosphate [cytosol] | several | - | NODE_1_length_875225_cov_42_562440_225 or NODE_2_length_738414_cov_42_341736_390 | -
Phosphate export via facillated diffusion (periplasm) | Phosphate [cytosol] => Phosphate [periplasm] | several | - | NODE_2_length_738414_cov_42_341736_537 | -
Phosphate transport via ABC system (uptake, periplasm) | ATP [cytosol] + H2O [cytosol] + Phosphate [periplasm] => ADP [cytosol] + H+ [cytosol] + 2 Phosphate [cytosol] | several | 3.6.3.27 | NODE_3_length_709285_cov_42_703173_1 and NODE_3_length_709285_cov_42_703173_2 and NODE_3_length_709285_cov_42_703173_3 and NODE_3_length_709285_cov_42_703173_4 | -
Salmochelin s4 fe3 hydrolase | H2O + Salmochelin-S4-Fe-III => Salmochelin-S2-Fe-III | periplasm | - | NODE_18_length_44832_cov_43_303478_11 | -
Salmochelin s2 Fe III transport via ABC system periplasm | ATP [cytosol] + H2O [cytosol] + Salmochelin-S2-Fe-III [periplasm] => ADP [cytosol] + H+ [cytosol] + Phosphate [cytosol] + Salmochelin-S2-Fe-III [cytosol] | several | - | - | -
Salmochelin s2 Fe III reduction and offloading | Reduced riboflavin + 2 Salmochelin-S2-Fe-III => 2 Fe2+ + 4 H+ + Riboflavin C17H20N4O6 + 2 Salmochelin-S2 | cytosol | - | - | -
Salmochelin s2 hydrolase | H2O + Salmochelin-S2 => Salmochelin-S1 + Salmochelin-SX | cytosol | - | - | -
Salmochelin s1 hydrolase | H2O + Salmochelin-S1 => 2,3-dihydroxybenzoylserine + Salmochelin-SX + H+ | cytosol | - | - | -
Salmochelin S4 Fe III binding spontaneous | Iron (Fe3+) + Salmochelin-S4 => Salmochelin-S4-Fe-III | extracellular space | - | none (spontaneous) | -
Salmochelin s4 hydrolase | H2O + Salmochelin-S4 => Salmochelin-S2 | periplasm | - | NODE_18_length_44832_cov_43_303478_11 | -
Selenatenate transport via ABC system (periplasm) | ATP [cytosol] + H2O [cytosol] + Selenate [periplasm] => ADP [cytosol] + H+ [cytosol] + Phosphate [cytosol] + Selenate [cytosol] | several | - | NODE_3_length_709285_cov_42_703173_314 or (NODE_1_length_875225_cov_42_562440_684 and NODE_1_length_875225_cov_42_562440_686 and NODE_1_length_875225_cov_42_562440_687) or (NODE_17_length_49623_cov_42_238342_19 and NODE_3_length_709285_cov_42_703173_100 and NODE_3_length_709285_cov_42_703173_102 and NODE_3_length_709285_cov_42_703173_103) or (NODE_3_length_709285_cov_42_703173_100 and NODE_3_length_709285_cov_42_703173_101 and NODE_3_length_709285_cov_42_703173_102 and NODE_3_length_709285_cov_42_703173_103) | -
Sulfate transport in via proton symport (periplasm to cytoplasm) | H+ [periplasm] + Sulfate [periplasm] => H+ [cytosol] + Sulfate [cytosol] | several | - | NODE_12_length_113060_cov_41_574721_5 or NODE_5_length_437881_cov_41_577754_63 or NODE_7_length_319755_cov_42_282197_155 | -
Sulfate transport via ABC system (periplasm) | ATP [cytosol] + H2O [cytosol] + Sulfate [periplasm] => ADP [cytosol] + H+ [cytosol] + Phosphate [cytosol] + Sulfate [cytosol] | several | 3.6.3.25 | NODE_4_length_586607_cov_42_502454_30 or NODE_6_length_421835_cov_42_250197_108 or (NODE_2_length_738414_cov_42_341736_601 and NODE_6_length_421835_cov_42_250197_107) or (NODE_17_length_49623_cov_42_238342_19 and NODE_3_length_709285_cov_42_703173_100 and NODE_3_length_709285_cov_42_703173_101 and NODE_3_length_709285_cov_42_703173_102) or (NODE_3_length_709285_cov_42_703173_100 and NODE_3_length_709285_cov_42_703173_101 and NODE_3_length_709285_cov_42_703173_102 and NODE_3_length_709285_cov_42_703173_103) | -
Thiosulfate transport via ABC system (periplasm) | ATP [cytosol] + H2O [cytosol] + Thiosulfate [periplasm] => ADP [cytosol] + H+ [cytosol] + Phosphate [cytosol] + Thiosulfate [cytosol] | several | 3.6.3.25 | NODE_4_length_586607_cov_42_502454_30 or NODE_6_length_421835_cov_42_250197_108 or (NODE_2_length_738414_cov_42_341736_601 and NODE_6_length_421835_cov_42_250197_107) or (NODE_17_length_49623_cov_42_238342_19 and NODE_3_length_709285_cov_42_703173_100 and NODE_3_length_709285_cov_42_703173_101 and NODE_3_length_709285_cov_42_703173_102) or (NODE_3_length_709285_cov_42_703173_100 and NODE_3_length_709285_cov_42_703173_101 and NODE_3_length_709285_cov_42_703173_102 and NODE_3_length_709285_cov_42_703173_103) | -
Cadmium (Cd+2) ABC transporter (periplasm) | ATP [cytosol] + Cadmium [cytosol] + H2O [cytosol] => ADP [cytosol] + Cadmium [periplasm] + H+ [cytosol] + Phosphate [cytosol] | several | 3.6.3.3, 3.6.3.46 | NODE_6_length_421835_cov_42_250197_296 | -
Cadmium (+2) transport in via permease (no H+) | Cadmium [periplasm] => Cadmium [cytosol] | several | - | - | -
Cadmium (Cd+2) transport out via proton antiport (periplasm) | Cadmium [cytosol] + H+ [periplasm] => Cadmium [periplasm] + H+ [cytosol] | several | - | NODE_1_length_875225_cov_42_562440_231 or NODE_9_length_189331_cov_42_463098_156 | -
Cobalt (Co+2) transport out via proton antiport (periplasm) | Co2+ [cytosol] + H+ [periplasm] => Co2+ [periplasm] + H+ [cytosol] | several | - | NODE_1_length_875225_cov_42_562440_231 or NODE_9_length_189331_cov_42_463098_156 | -
Cobalt transport in via permease (no H+) | Co2+ [periplasm] => Co2+ [cytosol] | several | - | NODE_3_length_709285_cov_42_703173_90 or NODE_5_length_437881_cov_41_577754_114 | -
Potassium ABC transporter (periplasm) | ATP [cytosol] + H2O [cytosol] + Potassium [periplasm] => ADP [cytosol] + H+ [cytosol] + Potassium [cytosol] + Phosphate [cytosol] | several | 3.6.3.10, 3.6.3.12 | NODE_5_length_437881_cov_41_577754_25 or (NODE_5_length_437881_cov_41_577754_22 and NODE_5_length_437881_cov_41_577754_23 and NODE_5_length_437881_cov_41_577754_24) | -
Potassium transport out via proton antiport (periplasm) | H+ [periplasm] + Potassium [cytosol] => H+ [cytosol] + Potassium [periplasm] | several | - | NODE_11_length_128411_cov_42_584063_88 or NODE_12_length_113060_cov_41_574721_10 or NODE_14_length_110443_cov_41_933700_27 or NODE_2_length_738414_cov_42_341736_296 or NODE_2_length_738414_cov_42_341736_586 or NODE_2_length_738414_cov_42_341736_596 or NODE_3_length_709285_cov_42_703173_359 or (NODE_1_length_875225_cov_42_562440_508 and NODE_1_length_875225_cov_42_562440_509 and NODE_1_length_875225_cov_42_562440_510 and NODE_1_length_875225_cov_42_562440_511 and NODE_1_length_875225_cov_42_562440_512 and NODE_1_length_875225_cov_42_562440_513) | -
Potassium transport in via proton symport (periplasm) | H+ [periplasm] + Potassium [periplasm] => H+ [cytosol] + Potassium [cytosol] | several | - | NODE_1_length_875225_cov_42_562440_360 or NODE_1_length_875225_cov_42_562440_609 or (NODE_2_length_738414_cov_42_341736_473 and NODE_6_length_421835_cov_42_250197_12) | -
Manganese (Mn+2) transport out via proton antiport (periplasm) | H+ [periplasm] + Manganese [cytosol] => H+ [cytosol] + Manganese [periplasm] | several | - | NODE_1_length_875225_cov_42_562440_231 or NODE_9_length_189331_cov_42_463098_156 | -
Manganese Mn2 transport via ABC system periplasm | ATP [cytosol] + H2O [cytosol] + Manganese [periplasm] => ADP [cytosol] + H+ [cytosol] + Manganese [cytosol] + Phosphate [cytosol] | several | 3.6.3.35 | NODE_8_length_224029_cov_42_417701_132 | -
Nickle (Ni+2) transport out via proton antiport (periplasm) | H+ [periplasm] + Nickel [cytosol] => H+ [cytosol] + Nickel [periplasm] | several | - | NODE_1_length_875225_cov_42_562440_231 or NODE_9_length_189331_cov_42_463098_156 | -
Nickel (+2) transport in via permease (no H+) | Nickel [periplasm] => Nickel [cytosol] | several | - | NODE_3_length_709285_cov_42_703173_90 or NODE_5_length_437881_cov_41_577754_114 | -
Nickel transport via ABC system (uptake, periplasm) | ATP [cytosol] + H2O [cytosol] + Nickel [periplasm] => ADP [cytosol] + H+ [cytosol] + Nickel [cytosol] + Phosphate [cytosol] | several | 3.6.3.24 | NODE_1_length_875225_cov_42_562440_672 or NODE_5_length_437881_cov_41_577754_365 or NODE_8_length_224029_cov_42_417701_132 | -
Nitrite transport in via proton symport, reversible (periplasm) | H+ [periplasm] + Nitrite [periplasm] => H+ [cytosol] + Nitrite [cytosol] | several | - | NODE_5_length_437881_cov_41_577754_159 or NODE_7_length_319755_cov_42_282197_68 | -
Nitrate transport in via nitrite antiport (periplasm) | Nitrite [cytosol] + Nitrate [periplasm] => Nitrite [periplasm] + Nitrate [cytosol] | several | - | NODE_4_length_586607_cov_42_502454_412 or NODE_7_length_319755_cov_42_282197_68 | -
Zinc (Zn+2) ABC transporter, efflux (periplasm) | ATP [cytosol] + H2O [cytosol] + Zinc [cytosol] => ADP [cytosol] + H+ [cytosol] + Phosphate [cytosol] + Zinc [periplasm] | several | 3.6.3.5 | NODE_6_length_421835_cov_42_250197_296 | -
Zinc (Zn+2) transport via ABC system (periplasm) | ATP [cytosol] + H2O [cytosol] + Zinc [periplasm] => ADP [cytosol] + H+ [cytosol] + Phosphate [cytosol] + Zinc [cytosol] | several | 3.6.3.5 | NODE_2_length_738414_cov_42_341736_266 or NODE_8_length_224029_cov_42_417701_132 or (NODE_2_length_738414_cov_42_341736_328 and NODE_2_length_738414_cov_42_341736_330 and NODE_2_length_738414_cov_42_341736_331) | -
Zinc (Zn+2) transport out via proton antiport (periplasm) | H+ [periplasm] + Zinc [cytosol] => H+ [cytosol] + Zinc [periplasm] | several | - | NODE_1_length_875225_cov_42_562440_231 or NODE_9_length_189331_cov_42_463098_156 | -
Boundary reactions, periplasm, leaves the system: Salmochelin-S2.
Boundary reactions, extracellular space, both ways: Selenite; Selenate.

Subsystem: Inorganic Ion Transport and Metabolism